Adenosylcobalamin biosynthesis in Hymenobacter polaris

Class: Cofactor biosynthesis. Proteins placed by automatic annotation (unreviewed entries).

Sub-pathway: adenosylcobalamin from cob(II)yrinate a,c-diamide
Step 2 of 7: corrinoid adenosyltransferase (EC 2.5.1.17). Genes: HHL22_19960 (A0A7Y0FPL0)
  2 cob(II)alamin + reduced [electron-transfer flavoprotein] + 2 ATP = 2 adenosylcob(III)alamin + 2 triphosphate + oxidized [electron-transfer flavoprotein] + 3 H(+) [RHEA:28671]
  2 cob(II)yrinate a,c diamide + reduced [electron-transfer flavoprotein] + 2 ATP = 2 adenosylcob(III)yrinate a,c-diamide + 2 triphosphate + oxidized [electron-transfer flavoprotein] + 3 H(+) [RHEA:11528]
